# O-Antigen nucleotide sugar biosynthesis - Micromonospora profundi
KEGG pathway mprn00541
Organism: Micromonospora profundi (Prokaryotes > Bacteria > Actinomycetota > Micromonospora)
Projected from a reference pathway through KEGG orthologs, so not all of it need apply to this organism.
Only part of this genome's gene assignments is listed here.
Class: Metabolism > Glycan biosynthesis and metabolism

dTDP-6-deoxy-L-Tal biosynthesis, Glc-1P => dTDP-6-deoxy-L-Tal (module M01022, complete in this genome)
(1) D-Glucose 1-phosphate => dTDP-glucose. dTTP + D-Glucose 1-phosphate <=> Diphosphate + dTDP-glucose (R02328, EC 2.7.7.24). Catalysed by glucose-1-phosphate thymidylyltransferase: Q3V37_18330, rfbA (Q3V37_21370).
(2) dTDP-glucose => dTDP-4-oxo-6-deoxy-D-glucose. dTDP-glucose <=> dTDP-4-oxo-6-deoxy-D-glucose + H2O (R06513, EC 4.2.1.46). Catalysed by dTDP-glucose 4,6-dehydratase: Q3V37_07445, rfbB (Q3V37_21365).
(3) dTDP-4-oxo-6-deoxy-D-glucose <=> dTDP-4-dehydro-beta-L-rhamnose (R06514, EC 5.1.3.13). Catalysed by dTDP-4-dehydrorhamnose 3,5-epimerase: rfbC (Q3V37_21375).
(4) dTDP-4-dehydro-beta-L-rhamnose => dTDP-6-deoxy-beta-L-talose. dTDP-6-deoxy-beta-L-talose + NAD+ <=> dTDP-4-dehydro-beta-L-rhamnose + NADH + H+ (R10190, EC 1.1.1.344). Catalysed by dTDP-6-deoxy-L-talose 4-dehydrogenase [NAD(P)+]: Q3V37_22695. Alternatively: dTDP-6-deoxy-beta-L-talose + NADP+ <=> dTDP-4-dehydro-beta-L-rhamnose + NADPH + H+ (R02776, EC 1.1.1.344). Catalysed by dTDP-6-deoxy-L-talose 4-dehydrogenase [NAD(P)+]: Q3V37_22695.

UDP-L-FucNAc biosynthesis, UDP-GlcNAc => UDP-L-FucNAc (module M00923, complete in this genome)
(1) UDP-N-acetyl-alpha-D-glucosamine => UDP-2-acetamido-2,6-dideoxy-beta-L-arabino-hexos-4-ulose. UDP-N-acetyl-alpha-D-glucosamine <=> UDP-2-acetamido-2,6-dideoxy-beta-L-arabino-hexos-4-ulose + H2O (R09697, EC 4.2.1.115). Catalysed by UDP-N-acetylglucosamine 4,6-dehydratase: Q3V37_27860, pseB (Q3V37_28115).
(2) UDP-2-acetamido-2,6-dideoxy-beta-L-arabino-hexos-4-ulose <=> UDP-2-acetamido-2,6-dideoxy-beta-L-lyxo-4-hexulose (R12553, EC 1.1.1.367). Catalysed by UDP-2-acetamido-2,6-beta-L-arabino-hexul-4-ose reductase: Q3V37_27855.
(3) UDP-2-acetamido-2,6-dideoxy-beta-L-lyxo-4-hexulose => UDP-2-acetamido-2,6-dideoxy-beta-L-talose. UDP-2-acetamido-2,6-dideoxy-beta-L-lyxo-4-hexulose + NADPH + H+ <=> UDP-2-acetamido-2,6-dideoxy-beta-L-talose + NADP+ (R12552, EC 1.1.1.367). Catalysed by UDP-2-acetamido-2,6-beta-L-arabino-hexul-4-ose reductase: Q3V37_27855.
(4) UDP-2-acetamido-2,6-dideoxy-beta-L-talose <=> UDP-N-acetyl-beta-L-fucosamine (R10676, EC 5.1.3.28). Catalysed by UDP-N-acetyl-L-fucosamine synthase: wecB (Q3V37_27850).

GDP-D-Rha4N biosynthesis, Fru-6P => GDP-D-Rha4N (module M01006, complete in this genome)
(1) D-Fructose 6-phosphate => D-Mannose 6-phosphate. D-Mannose 6-phosphate <=> D-Fructose 6-phosphate (R00772, EC 5.3.1.8). Catalysed by mannose-6-phosphate isomerase: manA (Q3V37_02070); glucose/mannose-6-phosphate isomerase: Q3V37_02080.
(2) D-Mannose 6-phosphate <=> D-Mannose 1-phosphate (R01818, EC 5.4.2.8). Catalysed by phosphomannomutase: Q3V37_02090, Q3V37_02955.
(3) D-Mannose 1-phosphate <=> GDP-mannose. GTP + D-Mannose 1-phosphate <=> Diphosphate + GDP-mannose (R00885, EC 2.7.7.13). Catalysed by mannose-1-phosphate guanylyltransferase: Q3V37_02305.
(4) GDP-mannose => GDP-4-dehydro-6-deoxy-D-mannose. GDP-mannose <=> GDP-4-dehydro-6-deoxy-D-mannose + H2O (R00888, EC 4.2.1.47). Catalysed by GDPmannose 4,6-dehydratase: gmd (Q3V37_27875).
(5) GDP-4-dehydro-6-deoxy-D-mannose => GDP-4-amino-4,6-dideoxy-alpha-D-mannose. GDP-4-amino-4,6-dideoxy-alpha-D-mannose + 2-Oxoglutarate <=> GDP-4-dehydro-6-deoxy-D-mannose + L-Glutamate (R10460, EC 2.6.1.102). Catalysed by perosamine synthetase: Q3V37_27885.

ADP-LDmanHep biosynthesis, sedoheptulose-7P => ADP-LDmanHep (module M00064, partly present)
(1) Sedoheptulose 7-phosphate <=> D-glycero-beta-D-manno-Heptose 7-phosphate (R05645, EC 5.3.1.28). Catalysed by D-sedoheptulose 7-phosphate isomerase: Q3V37_27310, Q3V37_27650.
(2) D-glycero-beta-D-manno-Heptose 7-phosphate => D-glycero-beta-D-manno-Heptose 1,7-bisphosphate. ATP + D-glycero-beta-D-manno-Heptose 7-phosphate <=> ADP + D-glycero-beta-D-manno-Heptose 1,7-bisphosphate (R05646, EC 2.7.1.167). Catalysed by D-beta-D-heptose 7-phosphate kinase / D-beta-D-heptose 1-phosphate adenosyltransferase: rfaE2 (Q3V37_04790), Q3V37_27305.
(3) D-glycero-beta-D-manno-Heptose 1,7-bisphosphate => D-glycero-beta-D-manno-Heptose 1-phosphate. Reaction R05647.
(4) D-glycero-beta-D-manno-Heptose 1-phosphate => ADP-D-glycero-beta-D-manno-heptose. ATP + D-glycero-beta-D-manno-Heptose 1-phosphate <=> Diphosphate + ADP-D-glycero-beta-D-manno-heptose (R05644, EC 2.7.7.70). Catalysed by D-beta-D-heptose 7-phosphate kinase / D-beta-D-heptose 1-phosphate adenosyltransferase: rfaE2, Q3V37_27305.
(5) ADP-D-glycero-beta-D-manno-heptose => ADP-L-glycero-beta-D-manno-heptose. Reaction R05176.

Further reactions
  UDP-glucose => UDP-glucuronate. UDP-glucose + H2O + 2 NAD+ <=> UDP-glucuronate + 2 NADH + 2 H+ (R00286, EC 1.1.1.22). Catalysed by UDPglucose 6-dehydrogenase: Q3V37_02345.
  CDP-3,6-dideoxy-D-glucose <=> CDP-3,6-dideoxy-D-mannose (R04266, EC 5.1.3.10). Catalysed by CDP-paratose 2-epimerase: Q3V37_06660.
  UDP-N-acetyl-alpha-D-glucosamine => UDP-N-acetyl-2-amino-2-deoxy-D-glucuronate. UDP-N-acetyl-alpha-D-glucosamine + 2 NAD+ + H2O <=> UDP-N-acetyl-2-amino-2-deoxy-D-glucuronate + 2 NADH + 2 H+ (R00421, EC 1.1.1.136). Catalysed by UDP-N-acetyl-D-glucosamine dehydrogenase: Q3V37_22450.
  UDP-N-acetyl-2-amino-2-deoxy-D-glucuronate => UDP-2-acetamido-2-deoxy-alpha-D-ribo-hex-3-uluronate. UDP-N-acetyl-2-amino-2-deoxy-D-glucuronate + NAD+ <=> UDP-2-acetamido-2-deoxy-alpha-D-ribo-hex-3-uluronate + NADH + H+ (R10140, EC 1.1.1.335). Catalysed by UDP-N-acetyl-2-amino-2-deoxyglucuronate dehydrogenase: Q3V37_14190.
  dTDP-4-dehydro-beta-L-rhamnose => dTDP-L-rhamnose. dTDP-L-rhamnose + NADP+ <=> dTDP-4-dehydro-beta-L-rhamnose + NADPH + H+ (R02777, EC 1.1.1.133). Catalysed by dTDP-4-dehydrorhamnose reductase: Q3V37_26820.
  Sedoheptulose 7-phosphate <=> D-glycero-alpha-D-manno-Heptose 7-phosphate (R09769, EC 5.3.1.28). Catalysed by D-sedoheptulose 7-phosphate isomerase: Q3V37_27310, Q3V37_27650.
  D-Glucose 1-phosphate <=> UDP-glucose. UTP + D-Glucose 1-phosphate <=> Diphosphate + UDP-glucose (R00289, EC 2.7.7.9). Catalysed by UTP--glucose-1-phosphate uridylyltransferase: Q3V37_03345.
  N-Acetyl-alpha-D-glucosamine 1-phosphate => UDP-N-acetyl-alpha-D-glucosamine. UTP + N-Acetyl-alpha-D-glucosamine 1-phosphate <=> Diphosphate + UDP-N-acetyl-alpha-D-glucosamine (R00416, EC 2.7.7.23). Catalysed by bifunctional UDP-N-acetylglucosamine pyrophosphorylase / glucosamine-1-phosphate N-acetyltransferase: glmU (Q3V37_03215).

Modules complete in this genome
  dTDP-L-Rha biosynthesis, Glc-1P => dTDP-L-Rha (M00793)
  UDP-L-FucNAc biosynthesis, UDP-GlcNAc => UDP-L-FucNAc (M00923)
  GDP-D-Rha4N biosynthesis, Fru-6P => GDP-D-Rha4N (M01006)
  dTDP-6-deoxy-L-Tal biosynthesis, Glc-1P => dTDP-6-deoxy-L-Tal (M01022)
